# Protein modification > phosphorylation > protein serine/threonine phosphatase superfamily > PPP Fe-Zn-dependent phosphatase families > PP5-class phosphatase

Organism: Carica papaya
Source: MapMan bin assignment (PLAZA 5.0)

Genes assigned to this bin (1):
- Cpa.g.sc50.66

Identifier: 18.4.25.1.4
Parent bin: Protein modification > phosphorylation > protein serine/threonine phosphatase superfamily > PPP Fe-Zn-dependent phosphatase families
